Organism: Hymenobacter jeollabukensis. Proteins placed by automatic annotation (unreviewed entries).

Sub-pathway: L-leucine from 3-methyl-2-oxobutanoate
Step 4 of 4: branched-chain-amino-acid transaminase (EC 2.6.1.42). Genes: FDY95_13475 (A0A5R8WQ57)
  L-isoleucine + 2-oxoglutarate = (S)-3-methyl-2-oxopentanoate + L-glutamate [RHEA:24801]
  L-valine + 2-oxoglutarate = 3-methyl-2-oxobutanoate + L-glutamate [RHEA:24813]
  L-leucine + 2-oxoglutarate = 4-methyl-2-oxopentanoate + L-glutamate [RHEA:18321]

Pathway: L-leucine biosynthesis (amino-acid biosynthesis) in Hymenobacter jeollabukensis.
